L-proline biosynthesis in Centropus unirufus

Class: Amino-acid biosynthesis. Proteins placed by automatic annotation (unreviewed entries).

Sub-pathway: L-glutamate 5-semialdehyde from L-glutamate
Step 2 of 2: glutamate-5-semialdehyde dehydrogenase (EC 1.2.1.41); glutamate 5-kinase (EC 2.7.2.11). Genes: Aldh18a1 (CENUNI_R04662, A0A7K4ZGT5)
  L-glutamate 5-semialdehyde + phosphate + NADP(+) = L-glutamyl 5-phosphate + NADPH + H(+) [RHEA:19541]
  L-glutamate + ATP = L-glutamyl 5-phosphate + ADP [RHEA:14877]

Sub-pathway: L-glutamate 5-semialdehyde from L-ornithine
Step 1 of 1: ornithine aminotransferase (EC 2.6.1.13). Genes: Oat (CENUNI_R05283, A0A7K4ZYC8)
  a 2-oxocarboxylate + L-ornithine = L-glutamate 5-semialdehyde + an L-alpha-amino acid [RHEA:13877]
  L-ornithine + 2-oxoglutarate = L-glutamate 5-semialdehyde + L-glutamate [RHEA:25160]

Sub-pathway: L-proline from L-glutamate 5-semialdehyde
Step 1 of 1: pyrroline-5-carboxylate reductase (EC 1.5.1.2). Genes: Pycr2 (CENUNI_R00699, A0A7K4ZXU5)
  L-proline + NAD(+) = (S)-1-pyrroline-5-carboxylate + NADH + 2 H(+) [RHEA:14105]
  L-proline + NADP(+) = (S)-1-pyrroline-5-carboxylate + NADPH + 2 H(+) [RHEA:14109]
Step 1 of 1: pyrroline-5-carboxylate reductase (EC 1.5.1.2). Genes: Pycr3 (CENUNI_R08396, A0A7K5A9R0)
  L-proline + NADP(+) = (S)-1-pyrroline-5-carboxylate + NADPH + 2 H(+) [RHEA:14109]
  L-proline + NAD(+) = (S)-1-pyrroline-5-carboxylate + NADH + 2 H(+) [RHEA:14105]
